Pathway: Inositol phosphate metabolism - Pseudomonas monteilii SB3078
KEGG pathway pmon00562
Organism: Pseudomonas monteilii SB3078 (Prokaryotes > Bacteria > other Gammaproteobacteria > Pseudomonas)
Derived from the reference map by orthology, which does not show that the pathway is active here.
Class: Metabolism > Carbohydrate metabolism

Reactions:
1D-myo-Inositol 3-phosphate => myo-Inositol. 1D-myo-Inositol 3-phosphate + H2O <=> myo-Inositol + Orthophosphate (R01187, EC 3.1.3.25). Catalysed by myo-inositol-1(or 4)-monophosphatase: X969_02765.
Inositol 1-phosphate => myo-Inositol. Inositol 1-phosphate + H2O <=> myo-Inositol + Orthophosphate (R01185, EC 3.1.3.25). Catalysed by myo-inositol-1(or 4)-monophosphatase: X969_02765.
3-Oxopropanoate => Acetyl-CoA. 3-Oxopropanoate + CoA + NAD+ <=> Acetyl-CoA + CO2 + NADH + H+ (R00705, EC 1.2.1.18, 1.2.1.27). Catalysed by malonate-semialdehyde dehydrogenase (acetylating) / methylmalonate-semialdehyde dehydrogenase: X969_01415, X969_22225.
3-Oxopropanoate => Acetyl-CoA. 3-Oxopropanoate + CoA + NADP+ <=> Acetyl-CoA + CO2 + NADPH + H+ (R00706, EC 1.2.1.18). Catalysed by malonate-semialdehyde dehydrogenase (acetylating) / methylmalonate-semialdehyde dehydrogenase: X969_01415, X969_22225.
Glycerone phosphate => D-Glyceraldehyde 3-phosphate. D-Glyceraldehyde 3-phosphate <=> Glycerone phosphate (R01015, EC 5.3.1.1). Catalysed by triosephosphate isomerase (TIM): X969_22510.
myo-Inositol 4-phosphate => myo-Inositol. myo-Inositol 4-phosphate + H2O <=> myo-Inositol + Orthophosphate (R01186, EC 3.1.3.25). Catalysed by myo-inositol-1(or 4)-monophosphatase: X969_02765.
